EMBL GEMs Marinibacterium profundimaris 22II1 22F33: genome-scale metabolic model of Marinibacterium profundimaris 22II1 22F33
Built automatically with CarveMe from the RefSeq genome (Machado et al. 2018, PMID 30192979).

The model has 1793 reactions, 1278 metabolites and 1086 genes. Metabolites by compartment: cytosol 912, periplasm 204, extracellular space 162.
The model file names no subsystems; reactions are grouped by the subsystem or pathway that their identifiers have in BiGG, VMH, KEGG or MetaCyc, so a group may be only a fragment of its pathway.

Subsystems (reactions, genes):
- Exchange and demand reactions: 164, 0
- Cofactor and Prosthetic Group Biosynthesis: 141, 132
- Transport, Inner Membrane: 124, 114
- Cell Envelope Biosynthesis: 121, 53
- Alternate Carbon Metabolism: 115, 110
- Glycerophospholipid metabolism: 104, 18
- Nucleotide Salvage Pathway: 98, 74
- Transport, Outer Membrane Porin: 79, 5
- Transport: 68, 106
- Membrane Lipid Metabolism: 56, 42
- Inorganic Ion Transport and Metabolism: 47, 42
- Arginine and proline metabolism: 44, 41
- Murein Recycling: 28, 25
- Transport, Outer Membrane: 23, 6
- Transport, extracellular: 23, 16
- Oxidative Phosphorylation: 22, 28
- Purine and Pyrimidine Biosynthesis: 20, 23
- Tyrosine, Tryptophan, and Phenylalanine Metabolism: 20, 29
- Valine, leucine, and isoleucine metabolism: 19, 23
- Reactions with no subsystem: 19, 16
- Glycolysis / Gluconeogenesis: 19, 20
- Folate Metabolism: 17, 17
- Histidine metabolism: 17, 19
- Lysine metabolism: 16, 11
- Lipopolysaccharide Biosynthesis / Recycling: 15, 13
- Methionine Metabolism: 14, 11
- PHAs Metabolism: 14, 1
- Cysteine Metabolism: 13, 18
- Threonine and Lysine Metabolism: 13, 21
- Murein Biosynthesis: 12, 10
- Amino acids and related molecules: 12, 9
- Carbohydrates and related molecules: 12, 8
- Pentose phosphate pathway: 12, 13
- Membrane Metabolism: 11, 3
- Pyruvate metabolism: 10, 15
- Glycine and Serine Metabolism: 10, 12
- Aromatic Compounds Degradation, B Ketoadipate pathway: 9, 12
- Citric Acid Cycle: 9, 15
- Alanine and Aspartate Metabolism: 9, 12
- 4 hydroxyphenylacetate catabolism: 8, 8
- Vitamins and Cofactor Biosynthesis: 8, 7
- Nucleotides and nucleic acids: 7, 6
- Glutamate metabolism: 7, 14
- Tyrosine metabolism: 6, 7
- Lipids: 6, 4
- Nitrogen metabolism: 6, 11
- Methylglyoxal Metabolism: 6, 8
- Fatty acid activation: 6, 4
- Anaplerotic Reactions: 6, 7
- Polyprenyl Metabolism: 5, 2
- Central Metabolism: 5, 9
- NAD Metabolism: 5, 4
- Aromatic Compound degradation: 4, 4
- Valine, leucine and isoleucine degradation: 4, 2
- Glycolysis: 3, 2
- Aromatic Acid Breakdown: 3, 4
- Fatty Acid Degradation: 3, 5
- Propanoate metabolism: 3, 5
- Butanoate metabolism: 3, 2
- Lysine biosynthesis: 3, 2
- Nucleotide Metabolism: 3, 4
- TCA cycle: 3, 4
- Glycerolipid metabolism: 3, 4
- Sulfur metabolism: 3, 4
- Other Amino Acid Metabolism: 3, 5
- Pyrimidine catabolism: 3, 3
- Phosphate and sulfur: 3, 1
- Galactose metabolism: 3, 0
- Glyoxylate and dicarboxylate metabolism: 3, 5
- Glycine, serine, alanine, and threonine metabolism: 3, 3
- Fatty acid synthesis: 3, 2
- Pentose and glucuronate interconversions: 3, 2
- Nucleotides: 2, 3
- Amino Acid Metabolism: 2, 3
- Glycine, serine and threonine metabolism: 2, 3
- Alternate Carbon and Nitrogen source, Amines and Polyamines Metabolism: 2, 3
- Aromatic Compounds Degradation, Toluene Pathway: 2, 2
- Folate biosynthesis: 2, 1
- Riboflavin metabolism: 2, 4
- Fructose and mannose metabolism: 2, 2
- Energy Metabolism: 2, 1
- Glyoxylate Metabolism: 2, 3
- Glutathione metabolism: 2, 2
- Starch and sucrose metabolism: 2, 3
- Mannitol Metabolism: 2, 1
- Biomass and maintenance functions: 2, 2
- Gluconeogenesis: 2, 1
- Respiration: 2, 2
- Benzoate degradation: 1, 3
- Carbohydrate Metabolism: 1, 0
- Vitamins & Cofactor Biosynthesis: 1, 1
- Coenzymes and prosthetic groups: 1, 1
- Purine metabolism (De novo): 1, 2
- IMP Biosynthesis: 1, 2
- Stickland Reaction: 1, 1
- Redox Metabolism: 1, 2
- Ubiquinone Biosynthesis: 1, 1
- Other function: 1, 1
- Fatty Acid Metabolism: 1, 0
- Methane metabolism: 1, 7
- Wood Ljungadhl Pathway: 1, 1
- Membrane bioenergetics: 1, 0
- Putative Transporters: 1, 0
- One carbon pool by folate: 1, 2
- Purine metabolism: 1, 1
- Terpenoid backbone biosynthesis: 1, 1
- Fatty acid elongation: 1, 2
- Channel-type facilitator: 1, 5
- Laminarine Metabolism: 1, 1
- Inositol phosphate metabolism: 1, 2
- 1 2 Propanediol Catabolism: 1, 1
- Inositol Metabolism: 1, 1
- Other: 1, 0
- Vitamin B6 metabolism: 1, 1
- Pyridoxine Metabolism: 1, 1
- PEP-dependent transporter: 1, 0
- Secondary transporters: 1, 0
- Glycogen and sucrose metabolism: 1, 1
- Alanine, aspartate and glutamate metabolism: 1, 2
- Oxidoreduction of electron transfer metabolites: 1, 1
- SUCC transport: 1, 1
- Cofactor and Prosthetic Group Metabolism: 1, 4
- Pyrimidine metabolism: 1, 1
- Thiamine metabolism: 1, 1
- Tryptophan metabolism: 1, 5
- UREA CYCLE: 1, 3
- Transport, ABC system: 1, 5

Biomass reaction Biomass reaction: 0.000215957 10-Formyltetrahydrofolate + 0.497466 L-Alanine + 0.000215957 S-Adenosyl-L-methionine + 0.286451 L-Arginine + 0.233442 L-Asparagine + 0.233442 L-Aspartate + 52.4155 ATP + 0.00504062 Calcium + 0.00504062 Chloride + 0.000557809 Coenzyme A + 9.68419e-05 Co2+ + 0.129292 CTP + 0.000686609 Cu2+ + 0.0886878 L-Cysteine + 0.0253397 DATP + 0.0261638 DCTP + 0.0261638 DGTP + 0.0253397 DTTP + 0.000215957 Flavin adenine dinucleotide oxidized + 0.00650293 Fe2+ + 0.00756142 Fe3+ + 0.254849 L-Glutamine + 0.254849 L-Glutamate + 0.59329 Glycine + 0.208303 GTP + 47.0666 H2O + 0.0917461 L-Histidine + 0.281354 L-Isoleucine + 0.189029 Potassium + 0.436303 L-Leucine + 0.332324 L-Lysine + 0.148832 L-Methionine + 0.00840103 Magnesium + 0.000215957 5,10-Methylenetetrahydrofolate + 0.000669178 Mn2+ + 9.68419e-05 Menaquinol 8 + 0.00177318 Nicotinamide adenine dinucleotide + 0.000432883 Nicotinamide adenine dinucleotide phosphate + 0.179414 L-Phenylalanine + 0.214074 L-Proline + 0.000215957 Pyridoxal 5'-phosphate + 0.000215957 Riboflavin + 0.208977 L-Serine + 0.004201 Sulfate + 0.000215957 5,6,7,8-Tetrahydrofolate + 0.000215957 Thiamine diphosphate + 0.245675 L-Threonine + 0.0550478 L-Tryptophan + 0.133541 L-Tyrosine + 0.0968419 Undecaprenyl-diphospho-N-acetylmuramoyl-(N-acetylglucosamine)-L-ala-D-glu-meso-2,6-diaminopimeloyl-D-ala-D-ala + 0.139553 UTP + 0.409798 L-Valine + 0.000330231 Zinc => 52.2462 ADP + 52.2462 H+ + 52.242 Phosphate + 0.749462 Diphosphate